One carbon pool by folate - Bartonella krasnovii OE 1-1
KEGG pathway barn00670
Organism: Bartonella krasnovii OE 1-1 (Prokaryotes > Bacteria > Alphaproteobacteria > Bartonella)
Projected from a reference pathway through KEGG orthologs, so not all of it need apply to this organism.
Class: Metabolism > Metabolism of cofactors and vitamins

C1-unit interconversion, prokaryotes (module M00140, complete in this genome):
(1) Tetrahydrofolate <=> 5,10-Methylenetetrahydrofolate. 5,10-Methylenetetrahydrofolate + Glycine + H2O <=> Tetrahydrofolate + L-Serine (R00945, EC 2.1.2.1). Catalysed by glycine hydroxymethyltransferase: D1092_04860.
(2) 5,10-Methylenetetrahydrofolate <=> 5,10-Methenyltetrahydrofolate. 5,10-Methylenetetrahydrofolate + NADP+ <=> 5,10-Methenyltetrahydrofolate + NADPH (R01220, EC 1.5.1.5). Catalysed by methylenetetrahydrofolate dehydrogenase (NADP+) / methenyltetrahydrofolate cyclohydrolase: folD (D1092_01075).
(3) 5,10-Methenyltetrahydrofolate <=> 10-Formyltetrahydrofolate. 5,10-Methenyltetrahydrofolate + H2O <=> 10-Formyltetrahydrofolate + H+ (R01655, EC 3.5.4.9). Catalysed by methylenetetrahydrofolate dehydrogenase (NADP+) / methenyltetrahydrofolate cyclohydrolase: folD.
(4) 10-Formyltetrahydrofolate <=> Tetrahydrofolate. Tetrahydrofolate + Formate + ATP <=> ADP + Orthophosphate + 10-Formyltetrahydrofolate (R00943, EC 6.3.4.3). Catalysed by formate--tetrahydrofolate ligase: D1092_00080.

Further reactions:
Tetrahydrofolate <=> 5,10-Methylenetetrahydrofolate. [Protein]-S8-aminomethyldihydrolipoyllysine + Tetrahydrofolate <=> Dihydrolipoylprotein + 5,10-Methylenetetrahydrofolate + Ammonia (R04125, EC 2.1.2.10). Catalysed by glycine cleavage system T protein (aminomethyltransferase): gcvT (D1092_06245).
5,10-Methylenetetrahydrofolate <=> Dihydrofolate. dUMP + 5,10-Methylenetetrahydrofolate <=> Dihydrofolate + dTMP (R02101, EC 2.1.1.45). Catalysed by thymidylate synthase: D1092_05515.
Dihydrofolate <=> Tetrahydrofolate. Tetrahydrofolate + NAD+ <=> Dihydrofolate + NADH + H+ (R00936, EC 1.5.1.3). Catalysed by dihydrofolate reductase: D1092_05510.
Dihydrofolate <=> Tetrahydrofolate. Tetrahydrofolate + NADP+ <=> Dihydrofolate + NADPH + H+ (R00939, EC 1.5.1.3). Catalysed by dihydrofolate reductase: D1092_05510.
5,10-Methenyltetrahydrofolate => Folinic acid. Folinic acid <=> 5,10-Methenyltetrahydrofolate + H2O (R02300, EC 2.1.2.10). Catalysed by glycine cleavage system T protein (aminomethyltransferase): gcvT.
Folinic acid => 5,10-Methenyltetrahydrofolate. ATP + Folinic acid + H+ <=> ADP + Orthophosphate + 5,10-Methenyltetrahydrofolate (R02301, EC 6.3.3.2). Catalysed by 5-formyltetrahydrofolate cyclo-ligase: D1092_07040.
5,10-Methenyltetrahydrofolate => Tetrahydrofolate. 5'-Phosphoribosylglycinamide + 5,10-Methenyltetrahydrofolate + H2O <=> 5'-Phosphoribosyl-N-formylglycinamide + Tetrahydrofolate (R04326, EC 2.1.2.2). Catalysed by phosphoribosylglycinamide formyltransferase 1: D1092_03470.
10-Formyltetrahydrofolate => Tetrahydrofolate. L-Methionyl-tRNA + 10-Formyltetrahydrofolate <=> Tetrahydrofolate + N-Formylmethionyl-tRNA (R03940, EC 2.1.2.9). Catalysed by methionyl-tRNA formyltransferase: D1092_09030.
10-Formyltetrahydrofolate <=> Tetrahydrofolate. 10-Formyltetrahydrofolate + 5'-Phosphoribosylglycinamide <=> Tetrahydrofolate + 5'-Phosphoribosyl-N-formylglycinamide (R04325, EC 2.1.2.2). Catalysed by phosphoribosylglycinamide formyltransferase 1: D1092_03470.
10-Formyltetrahydrofolate <=> Tetrahydrofolate. 10-Formyltetrahydrofolate + 1-(5'-Phosphoribosyl)-5-amino-4-imidazolecarboxamide <=> Tetrahydrofolate + 1-(5'-Phosphoribosyl)-5-formamido-4-imidazolecarboxamide (R04560, EC 2.1.2.3). Catalysed by phosphoribosylaminoimidazolecarboxamide formyltransferase / IMP cyclohydrolase: purH (D1092_08320).
Folate => Tetrahydrofolate. Tetrahydrofolate + 2 NAD+ <=> Folate + 2 NADH + 2 H+ (R00937, EC 1.5.1.3). Catalysed by dihydrofolate reductase: D1092_05510.
Folate => Tetrahydrofolate. Tetrahydrofolate + 2 NADP+ <=> Folate + 2 NADPH + 2 H+ (R00940, EC 1.5.1.3). Catalysed by dihydrofolate reductase: D1092_05510.
Folate <=> Dihydrofolate. Dihydrofolate + NAD+ <=> Folate + NADH + H+ (R02235, EC 1.5.1.3). Catalysed by dihydrofolate reductase: D1092_05510.
Folate <=> Dihydrofolate. Dihydrofolate + NADP+ <=> Folate + NADPH + H+ (R02236, EC 1.5.1.3). Catalysed by dihydrofolate reductase: D1092_05510.

Modules complete in this genome:
C1-unit interconversion, prokaryotes (M00140)
Glycine cleavage system (M00621)
